AMP biosynthesis via salvage pathway in Halomonas salipaludis

Class: Purine metabolism. Proteins placed by automatic annotation (unreviewed entries).

Sub-pathway: AMP from ADP
Step 1 of 1: adenylate kinase (EC 2.7.4.3). Genes: adk (CK498_15000, A0A2A2EU64)
  AMP + ATP = 2 ADP [RHEA:12973]

Sub-pathway: AMP from adenine
Step 1 of 1: adenine phosphoribosyltransferase (EC 2.4.2.7). Genes: apt (CK498_01065, A0A2A2F0N0)
  AMP + diphosphate = 5-phospho-alpha-D-ribose 1-diphosphate + adenine [RHEA:16609]
